AGORA2 Bifidobacterium longum ERR2230158: Pyrimidine synthesis
Organism: Bifidobacterium longum ERR2230158
9 reactions and 17 genes.

1. Carbamoyl-Phosphate Synthase (Glutamine-Hydrolysing) (CBPS), EC 6.3.5.5
   2 ATP + L-glutamine + H2O + Bicarbonate -> 2 ADP + Carbamoyl phosphate + L-glutamate + 2 H+ + phosphate  (cytosol)
   Genes: ERR2230158.contigs.RAST.CDS.1544 and ERR2230158.contigs.RAST.CDS.1543
   Rhea 18636; KEGG R00575; MetaNetX MNXR96485

2. aspartate carbamoyltransferase (ASPCT), EC 2.1.3.2
   L-aspartate + Carbamoyl phosphate -> N-Carbamoyl-L-aspartate + H+ + phosphate  (cytosol)
   Genes: ERR2230158.contigs.RAST.CDS.989 or ERR2230158.contigs.RAST.CDS.988
   Rhea 20016; KEGG R01397; MetaNetX MNXR96080

3. Dihydroorotase (DHORTS), EC 3.5.2.3
   (S)-dihydroorotate + H2O <-> N-Carbamoyl-L-aspartate + H+  (cytosol)
   Genes: ERR2230158.contigs.RAST.CDS.987
   Rhea 24299; KEGG R01993; MetaNetX MNXR97428

4. CTP Synthase (Glutamine) (CTPS2), EC 6.3.4.2
   ATP + L-glutamine + H2O + UTP -> ADP + CTP + L-glutamate + 2 H+ + phosphate  (cytosol)
   Genes: ERR2230158.contigs.RAST.CDS.1632
   Rhea 26429; KEGG R00573; MetaNetX MNXR96945

5. dihydoorotic acid dehydrogenase (quinone8) (DHORD2), EC 1.3.5.2
   (S)-dihydroorotate + Ubiquinone-8 -> Orotate + Ubiquinol-8  (cytosol)
   Genes: (ERR2230158.contigs.RAST.CDS.985 and ERR2230158.contigs.RAST.CDS.984) or (ERR2230158.contigs.RAST.CDS.101 or ERR2230158.contigs.RAST.CDS.453)
   MetaNetX MNXR68704

6. Orotidine-5-phosphate pyrophosphate phosphoribosyltransferase (OROTPT), EC 2.4.2.10
   Orotate + 5-Phospho-alpha-D-ribose 1-diphosphate -> Orotidine 5-phosphate + Diphosphate  (cytosol)
   Genes: ERR2230158.contigs.RAST.CDS.983
   MetaNetX MNXR69599

7. Orotidine-5-Phosphate Decarboxylase (OMPDC), EC 4.1.1.23
   H+ + Orotidine 5-phosphate -> CO2 + UMP  (cytosol)
   Genes: ERR2230158.contigs.RAST.CDS.1545 or ERR2230158.contigs.RAST.CDS.986
   Rhea 11599; KEGG R00965; MetaNetX MNXR102190

8. dihydroorotic acid (menaquinone-8) (DHORD5), EC 1.3.5.2
   (S)-dihydroorotate + Menaquinone 8 -> Menaquinol 8 + Orotate  (cytosol)
   Genes: (ERR2230158.contigs.RAST.CDS.985 and ERR2230158.contigs.RAST.CDS.984) or (ERR2230158.contigs.RAST.CDS.101 or ERR2230158.contigs.RAST.CDS.453)
   MetaNetX MNXR26702

9. yUMP synthetase (YUMPS), EC 4.2.1.70
   alpha-D-Ribose 5-phosphate + uracil <-> H2O + Pseudouridine 5-phosphate  (cytosol)
   Genes: (ERR2230158.contigs.RAST.CDS.1213 and ERR2230158.contigs.RAST.CDS.1223) or unknown genes and ERR2230158.contigs.RAST.CDS.1598 and unknown genes and ERR2230158.contigs.RAST.CDS.924)
   MetaNetX MNXR70083

Genes: ERR2230158.contigs.RAST.CDS.989, ERR2230158.contigs.RAST.CDS.988, ERR2230158.contigs.RAST.CDS.1544, ERR2230158.contigs.RAST.CDS.1543, ERR2230158.contigs.RAST.CDS.1632, ERR2230158.contigs.RAST.CDS.985, ERR2230158.contigs.RAST.CDS.984, ERR2230158.contigs.RAST.CDS.101, ERR2230158.contigs.RAST.CDS.453, ERR2230158.contigs.RAST.CDS.987, ERR2230158.contigs.RAST.CDS.1545, ERR2230158.contigs.RAST.CDS.986, ERR2230158.contigs.RAST.CDS.983, ERR2230158.contigs.RAST.CDS.1213, ERR2230158.contigs.RAST.CDS.1223, ERR2230158.contigs.RAST.CDS.1598, ERR2230158.contigs.RAST.CDS.924